A KEGG organism pathway
Organism: Leuconostoc sp. C2 (Prokaryotes > Bacteria > Bacilli > Leuconostoc)
Derived from the reference map by orthology, which does not show that the pathway is active here.

[Interactions and regulation (reference wiring, genes placed by orthology)]
* Key: -> activation, -| inhibition, => induced expression, =| repressed expression, --- binding, -+- dissociation, ..> indirect effect, -/- lost interaction, ... state change.
* Orthophosphate is linked to the complex of LGMK_03805 [pstB]/LGMK_03810 [pstB] + LGMK_03815 [pstA] + LGMK_03820 [pstC] + LGMK_03825 [pstS]/LGMK_03835 [pstS] (relation type not given)
* L-Glutamine is linked to the complex of LGMK_06705 [glnQ] + LGMK_06700 [glnH]/LGMK_06710 [glnH] (relation type not given)
* Orthophosphoric monoester is linked to the complex of LGMK_05765 [phnC] + LGMK_05755 [phnE]/LGMK_05760 [phnE] + LGMK_05770 [phnD] (relation type not given)
* Teichoic acid is linked to the complex of LGMK_03565 [tagH]/LGMK_04300 [tagH] + LGMK_03560 [tagG]/LGMK_04295 [tagG] (relation type not given)
* Alkanesulfonate is linked to the complex of putative ABC transporter + LGMK_00740 [ssuC] + LGMK_00750 [ssuA] (relation type not given)
* L-Aspartate/L-Glutamate/L-Glutamine is linked to the complex of LGMK_08185 [peb1A] + LGMK_08175 [peb1B]/LGMK_08180 [peb1B] + LGMK_08190 [peb1C] (relation type not given)
* Lipo-oligosaccharide is linked to the complex of LGMK_09035 [nodI] + LGMK_09040 [nodJ] (relation type not given)
* Spermidine/Putrescine is linked to the complex of LGMK_05645 [potA] + LGMK_05640 [potB] + LGMK_05635 [potC] + LGMK_05630 [potD] (relation type not given)
* L-Cystine is linked to the complex of LGMK_08960 [tcyC] + LGMK_08965 [tcyB] + LGMK_08970 [tcyA] (relation type not given)
* L-Cystine is linked to the complex of LGMK_05835 [tcyN] + LGMK_05840 [tcyM] + LGMK_05845 [tcyL] + LGMK_05850 [tcyK] (relation type not given)
* L-Arginine/L-Lysine/L-Histidine is linked to the complex of LGMK_01030 [artQ] + LGMK_00910 [artR] (relation type not given)
* S-Methyl-L-cysteine is linked to the complex of LGMK_00775 [yxeO] + LGMK_00770 [yxeN] + LGMK_00765 [yxeM] (relation type not given)
* Betaine/Choline/L-Proline is linked to the complex of LGMK_04195 [proV] + LGMK_04190 [proW] (relation type not given)
* Betaine/Choline/L-Proline is linked to LGMK_00205 [opuC] (relation type not given)
* L-Valine/L-Leucine/L-Isoleucine is linked to the complex of LGMK_00710 [livF] + LGMK_00705 [livG] + LGMK_00700 [livM] + LGMK_00695 [livH] + LGMK_00690 [livK] (relation type not given)
* Bacitracin is linked to the complex of LGMK_08525 [braD] + LGMK_08520 [braE] (relation type not given)
* D-Methionine is linked to the complex of LGMK_04560 [metN] + LGMK_04565 [metI] + LGMK_01840 [metQ] group (LGMK_01840 [metQ], LGMK_02060 [metQ], LGMK_04545 [metQ], LGMK_04550 [metQ], LGMK_08990 [metQ]) (relation type not given)
* Oligopeptide is linked to the complex of LGMK_08145 [oppF] + LGMK_08150 [oppD] + LGMK_08155 [oppC] + LGMK_08160 [oppB] + LGMK_05010 [oppA]/LGMK_08165 [oppA]/LGMK_08170 [oppA] (relation type not given)
* Manganese is linked to the complex of LGMK_07530 [mntA] + LGMK_07525 [mntB] + LGMK_07520 [mntC] (relation type not given)
* Adenosine/Inosine/Uridine is linked to the complex of LGMK_06715 [bmpA]/LGMK_08575 [bmpA] + LGMK_06040 [nupC] + LGMK_06050 [nupA] + LGMK_06045 [nupB] (relation type not given)
* AI-2/D-Ribose/D-Xylose is linked to the complex of LGMK_06130 [rbsA] + LGMK_06125 [rbsC] + LGMK_06120 [rbsB] (relation type not given)
* Biotin is linked to LGMK_04205 [bioY]/LGMK_07200 [bioY]/LGMK_08220 [bioY] (relation type not given)
* Biotin is linked to the complex of LGMK_04605 [ecfT]/LGMK_05465 [ecfT]/LGMK_08000 [ecfT] + LGMK_05475 [ecfA1] + LGMK_04205 [bioY]/LGMK_07200 [bioY]/LGMK_08220 [bioY] + LGMK_05470 [ecfA2] (relation type not given)
* sn-Glycerol 3-phosphate is linked to the complex of LGMK_02315 [ugpC] + LGMK_02305 [ugpE] + LGMK_02310 [ugpA] + LGMK_02300 [ugpB] (relation type not given)

[Genes]
* LGMK_00750: putative ABC transporter, substrate-binding protein [K15553]
* LGMK_00740: putative ABC transporter, permease protein [K15554]
* putative ABC transporter (LGMK_00745): possible nitratetransport system [K15555; EC 7.6.2.14]
* LGMK_05630: spermidine/putrescine ABC transporter, substrate binding protein [K11069]
* LGMK_05635: spermidine/putrescine ABC transporter, permease protein [K11070]
* LGMK_05640: spermidine/putrescine ABC transporter, permease protein [K11071]
* LGMK_05645: spermidine/putrescine import ATP-binding protein PotA [K11072; EC 7.6.2.11]
* LGMK_04190: betaine ABC transporter permease and substrate binding protein [K02001]
* LGMK_04195: betaine ABC transporter ATP binding protein [K02000; EC 7.6.2.9]
* LGMK_00205: glycine betaine/carnitine/choline ABC transporter, substratebinding and permease protein [K05845]
* LGMK_01215: basic membrane protein
* LGMK_06715: putative ABC transporter [K07335]
* LGMK_08575: ABC transporter (lipoprotein) [K07335]
* LGMK_06045: ABC transporter, permease protein [K23535]
* LGMK_06040: sugar ABC transporter permease protein [K23536]
* LGMK_06050: carbohydrate uptake 2 (CUT2) family, carbohydrate-binding protein [K23537]
* LGMK_06120: D-ribose-binding protein precursor [K10439]
* LGMK_06125: ribose ABC transporter permease [K10440]
* LGMK_06130: ribose ABC transporter ATP binding protein [K10441; EC 7.5.2.7]
* LGMK_06135: D-ribose pyranase [K06726; EC 5.4.99.62]
* LGMK_02300: glycerol-3-phosphate ABC transporter substrate-binding protein [K05813]
* LGMK_02310: glycerol-3-phosphate ABC transporter permease [K05814]
* LGMK_02305: glycerol-3-phosphate ABC transporter permease [K05815]
* LGMK_02315: sugar ABC transporter, ATP-binding protein (putative) [K05816; EC 7.6.2.10]
* LGMK_03825: phosphate ABC transporter, substrate binding protein [K02040]
* LGMK_03835: phosphate-binding protein [K02040]
* LGMK_03820: phosphate ABC transporter, permease protein [K02037]
* LGMK_03815: phosphate ABC transporter, permease protein [K02038]
* LGMK_03805: phosphate ABC transporter, ATP-binding protein [K02036; EC 7.3.2.1]
* LGMK_03810: ABC-type phosphate transport system, ATPase component [K02036; EC 7.3.2.1]
* LGMK_05770: hypothetical protein [K02044]
* LGMK_05755: phosphonate ABC transporter permease [K02042]
* LGMK_05760: phosphonate ABC transporter, permease protein PhnE [K02042]
* LGMK_05765: phosphonates import ATP-binding protein PhnC [K02041; EC 7.3.2.2]
* LGMK_06700: glutamine ABC transporter, substrate binding and permease protein [K10036]
* LGMK_06710: glutamine ABC transporter, substrate binding and permease protein [K10036]
* LGMK_06705: glutamine ABC transporter, ATP-binding protein [K10038; EC 7.4.2.1]
* LGMK_08185: glutamine ABC transporter, substrate binding protein [K10039]
* LGMK_08175: ABC-type amino acid transport system, permease component [K10040]
* LGMK_08180: glutamine ABC transporter, permease protein [K10040]
* LGMK_08190: glutamine ABC transporter, ATP-binding protein [K10041; EC 7.4.2.1]
* LGMK_08970: amino acid ABC transporter, substrate binding protein [K02424]
* LGMK_08965: amino acid ABC transporter, permease protein [K10009]
* LGMK_08960: amino acid ABC transporter, ATP-binding protein [K10010; EC 7.4.2.1]
* LGMK_05850: putative amino acid ABC transporter, periplasmic amino acid-bindingprotein [K16957]
* LGMK_05845: putative amino acid ABC transporter, permease protein [K16958]
* LGMK_05840: putative amino acid ABC transporter, permease protein [K16959]
* LGMK_05835: putative amino acid ABC transporter, ATP-binding protein [K16960; EC 7.4.2.1]
* LGMK_00765: putative amino-acid ABC transporter binding protein [K16961]
* LGMK_00770: ABC transporter amino acid permease protein [K16962]
* LGMK_00775: ABC transporter ATPase component [K16963]
* LGMK_01030: amino acid ABC transporter, permease protein, His/Glu/Gln/Arg/opinefamily [K17077]
* LGMK_00910: ABC transporter ATPase component [K23060; EC 7.4.2.1]
* LGMK_00690: putative ABC transporter, branched chain amino acid-binding protein [K01999]
* LGMK_00695: branched-chain amino acid ABC transporter, permease protein [K01997]
* LGMK_00700: hydrophobic amino acid uptake (HAAT) family ABC transporter,permease protein LivM [K01998]
* LGMK_00705: putative branched chain amino acid ABC transporter, ATP-bindingprotein [K01995]
* LGMK_00710: ABC transporter ATP-binding protein - branched chain amino acidtransport [K01996]
* LGMK_01840: amino acid ABC transporter, substrate binding protein [K02073]
* LGMK_02060: probable D-methionine-binding lipoprotein MetQ precursor [K02073]
* LGMK_04545: outer membrane lipoprotein precursor [K02073]
* LGMK_04550: outer membrane lipoprotein precursor [K02073]
* LGMK_08990: hypothetical protein [K02073]
* LGMK_04565: amino acid ABC trasporter permease protein [K02072]
* LGMK_04560: ABC transporter, ATP-binding protein [K02071]
* LGMK_05010: predicted pepetide binding protein [K15580]
* LGMK_08165: putative oligopeptide ABC transporter, substrate-binding proteinOppA [K15580]
* LGMK_08170: putative oligopeptide ABC transporter, substrate-binding proteinOppA [K15580]
* LGMK_08160: oligopeptide ABC transporter, permease protein [K15581]
* LGMK_08155: ABC-type dipeptide/oligopeptide/nickel transport system, permease component [K15582]
* LGMK_08150: oligopeptide ABC transporter, ATP-binding protein [K15583]
* LGMK_08145: oligopeptide ABC transporter, ATP-binding protein [K10823]
* LGMK_07520: endocarditis specific antigen [K19975]
* LGMK_07525: manganese ABC transporter, permease protein [K19976]
* LGMK_07530: manganese ABC transporter, ATP-binding protein [K19973; EC 7.2.2.5]
* LGMK_04205: BioY family protein [K03523]
* LGMK_07200: biotin synthase [K03523]
* LGMK_08220: putative biotin biosynthesis protein BioY [K03523]
* LGMK_04605: ABC transporter, permease protein [K16785]
* LGMK_05465: hypothetical protein [K16785]
* LGMK_08000: ABC transporter, permease protein [K16785]
* LGMK_05475: ABC transporter ATP binding protein [K16786; EC 7.-.-.-]
* LGMK_05470: ABC transporter ATP-binding protein [K16787; EC 7.-.-.-]
* LGMK_03560: ABC transporter, permease protein [K09692]
* LGMK_04295: permease [K09692]
* LGMK_03565: ABC transporter, ATP-binding protein [K09693; EC 7.5.2.4]
* LGMK_04300: ABC transporter, ATP-binding protein [K09693; EC 7.5.2.4]
* LGMK_09040: putative NodJ [K09694]
* LGMK_09035: ABC transporter, ATP-binding protein [K09695]
* LGMK_08445: putative transporter, trans-membrane domain bacteriocin immunity protein [K20460]
* LGMK_08440: putative transporter, trans-membrane domain bacteriocin immunity protein [K20461]
* probable ABC transporter (LGMK_08450): probable MrsFprotein [K20459]
* LGMK_08520: ABC transporter permease and substrate binding protein [K19084]
* LGMK_08525: ABC transporter ATP-binding protein [K19083]
* LGMK_08555: hypothetical protein [K16919]
* LGMK_08560: ABC transporter, ATP-binding protein [K16921]
* LGMK_06550: hypothetical protein [K18891]
* LGMK_06545: ABC transporter, ATP-binding/permease protein [K18892]
* LGMK_05930: putative transport ATP-binding protein [K20344]
* LGMK_00325: cytochrome
* ABC: transporter, ATP-binding and permease protein [K16012, K16013]
* LGMK_00320: cytochrome

Name of this pathway: ABC transporters - Leuconostoc sp. C2
KEGG pathway lec02010
Class: Environmental Information Processing > Membrane transport

The ATP-binding cassette (ABC) transporters form one of the largest known protein families, and are widespread in bacteria, archaea, and eukaryotes. They couple ATP hydrolysis to active transport of a wide variety of substrates such as ions, sugars, lipids, sterols, peptides, proteins, and drugs. The structure of a prokaryotic ABC transporter usually consists of three components; typically two integral membrane proteins each having six transmembrane segments, two peripheral proteins that bind and hydrolyze ATP, and a periplasmic (or lipoprotein) substrate-binding protein. Many of the genes for the three components form operons as in fact observed in many bacterial and archaeal genomes. On the other hand, in a typical eukaryotic ABC transporter, the membrane spanning protein and the ATP-binding protein are fused, forming a multi-domain protein with the membrane-spanning domain (MSD) and the nucleotide-binding domain (NBD).
